# Nitrogen metabolism - Pocillopora damicornis (lace coral)
KEGG pathway pdam00910
Organism: Pocillopora damicornis (lace coral) (Eukaryotes > Animals > other Eumetazoa > Cnidarians)
Genes are placed on KEGG's reference pathway by orthology. The organism may not use every step.
Class: Metabolism > Energy metabolism

Reactions:
- Ammonia => Carbamoyl phosphate. 2 ATP + Ammonia + CO2 + H2O <=> 2 ADP + Orthophosphate + Carbamoyl phosphate (R00149, EC 6.3.4.16). Catalysed by carbamoyl-phosphate synthase (ammonia): 113673921.
- Ammonia => L-Glutamine. ATP + L-Glutamate + Ammonia <=> ADP + Orthophosphate + L-Glutamine (R00253, EC 6.3.1.2). Catalysed by glutamine synthetase: 113677116, 113678434.
- L-Glutamate <=> Ammonia. L-Glutamate + NAD+ + H2O <=> 2-Oxoglutarate + Ammonia + NADH + H+ (R00243, EC 1.4.1.3). Catalysed by glutamate dehydrogenase (NAD(P)+): 113677244.
- L-Glutamate <=> Ammonia. L-Glutamate + NADP+ + H2O <=> 2-Oxoglutarate + Ammonia + NADPH + H+ (R00248, EC 1.4.1.3). Catalysed by glutamate dehydrogenase (NAD(P)+): 113677244.
- CO2 => HCO3-. HCO3- + H+ <=> CO2 + H2O (R10092, EC 4.2.1.1). Catalysed by carbonic anhydrase: 113686096, 113666940, 113676730, 113676731, 113667148, 113676839, 113677921, 113666586; carbonic anhydrase: 113686284; carbonic anhydrase 2: 113677715, 113677716, 113677718, 113682220, 113682239, 113667207, 113672902, 113683909.
